Organism: Oryza sativa Indica Group. Proteins placed by automatic annotation (unreviewed entries).

Sub-pathway: (R)-lactate from methylglyoxal
Step 1 of 2: lactoylglutathione lyase (EC 4.4.1.5). Genes: OsI_06754 (A2X3G6), OsI_28106 (A2YS08), OsI_19332 (B8AW52), OsI_19060 (B8AZP2)
  (R)-S-lactoylglutathione = methylglyoxal + glutathione [RHEA:19069]

Pathway: methylglyoxal degradation (secondary metabolite metabolism) in Oryza sativa Indica Group.
